Glyoxylate cycle in Falsigemmobacter intermedius

Class: Carbohydrate metabolism. Proteins placed by automatic annotation (unreviewed entries).

Sub-pathway: (S)-malate from isocitrate
Step 2 of 2: malate synthase (EC 2.3.3.9). Genes: glcB (EP867_02105, A0A444MGE0)
  glyoxylate + acetyl-CoA + H2O = (S)-malate + CoA + H(+) [RHEA:18181]
